DNA replication in Lacunisphaera limnophila

Class: Genetic information processing. Proteins placed by automatic annotation (unreviewed entries).

Member: ribonucleoside-diphosphate reductase (EC 1.17.4.1). Genes: nrdA (Verru16b_00227, A0A1D8AR01), nrdB (Verru16b_00226, A0A1I7PHT9)
  a 2'-deoxyribonucleoside 5'-diphosphate + [thioredoxin]-disulfide + H2O = a ribonucleoside 5'-diphosphate + [thioredoxin]-dithiol [RHEA:23252]
